One subsystem of EMBL GEMs Virgibacillus subterraneus CGMCC 1 7734, a genome-scale metabolic model of Virgibacillus subterraneus CGMCC 1 7734: 6 reactions and 6 genes.
The model file names no subsystems; reactions are grouped by the subsystem or pathway that their identifiers have in BiGG, VMH, KEGG or MetaCyc, so a group may be only a fragment of its pathway.

reaction | equation | compartment | EC | gene rule | PMID
Acetyl CoA C acyltransferase  decanoyl CoA | Acetyl-CoA + Decanoyl CoA ⇌ 3-Oxododecanoyl-CoA + CoA | cytosol | 2.3.1.16 | WP_092492084.1 | -
Acetyl CoA C acyltransferase  dodecanoyl CoA | Acetyl-CoA + Dodecanoyl CoA n C120CoA ⇌ 3-Oxotetradecanoyl-CoA + CoA | cytosol | - | WP_092492084.1 | -
Acyl CoA dehydrogenase  2 methylbutnoyl CoA | O2 + 2 2-Methylbutanoyl-CoA → 2 H2O + 2 Trans-2-Methylbut-2-enoyl-CoA | cytosol | 1.3.99.2 | WP_092492085.1 or WP_092492837.1 | -
Acyl CoA dehydrogenase  decanoyl CoA | NAD+ + Decanoyl CoA ⇌ Trans-Dec-2-enoyl-CoA + H+ + NADH | cytosol | 1.1.1, 1.3.99.3 | WP_092491428.1 or WP_092502241.1 | -
Acyl CoA dehydrogenase  dodecanoyl CoA | NAD+ + Dodecanoyl CoA n C120CoA ⇌ H+ + NADH + Trans Dodec 2 enoyl CoA | cytosol | - | WP_092491428.1 or WP_092502241.1 | -
3 hydroxyacyl CoA dehydrogenase | NAD+ + 3-Hydroxy-2-methylpropanoate → H+ + NADH + S Methylmalonate semialdehyde | cytosol | - | WP_092503236.1 | -

Genes: WP_092492084.1, WP_092492085.1, WP_092492837.1, WP_092491428.1, WP_092502241.1, WP_092503236.1

Subsystem: Lipids